Organism: Mus musculus
Source: Rat Genome Database Pathway Ontology annotations
Evidence codes: ISO sequence orthology

Genes annotated directly: ISO from SMPDB (20):
F10, F12, F13a1, Plg, F2, Ggcx, F9, F13b, Fgb, Vkorc1, Klkb1, F11, F5, F8, Col1a1, F3, F7, Fgg, Plat, Fga

Pathway: aminocaproic acid pharmacodynamics pathway
The pathway of aminocaproic acid-target interaction and of the biochemical or physiological responses to drug. Genetic variations can cause differences in the response of the organism to the drug.
Identifier: PW:0001655
Parent terms: is a aminocaproic acid drug pathway
